Cofactor and Prosthetic Group Biosynthesis in Chryseobacterium zeae DSM 27623
Subsystem of EMBL GEMs Chryseobacterium zeae DSM 27623, a genome-scale metabolic model of Chryseobacterium zeae DSM 27623. It holds 99 reactions and 82 genes.
The model file names no subsystems; reactions are grouped by the subsystem or pathway that their identifiers have in BiGG, VMH, KEGG or MetaCyc, so a group may be only a fragment of its pathway.

reaction | equation | compartment | EC | gene rule | PMID
Aspartate 1-decarboxylase | L-Aspartate + H+ => Beta-Alanine + CO2 | cytosol | 4.1.1.15 | WP_074236846.1 | -
Pantothenate synthase | Beta-Alanine + ATP + (R)-Pantoate => AMP + H+ + (R)-Pantothenate + Diphosphate | cytosol | 6.3.2.1 | WP_074236682.1 | -
Pantothenate kinase | ATP + (R)-Pantothenate => D-4'-Phosphopantothenate + ADP + H+ | cytosol | 2.7.1.33 | WP_074234746.1 or WP_074235790.1 | -
Phosphopantothenate-cysteine ligase | D-4'-Phosphopantothenate + CTP + L-Cysteine => N-((R)-4-Phosphopantothenoyl)-L-cysteine + CMP + H+ + Diphosphate | cytosol | 6.3.2.5 | WP_074236478.1 | -
Phosphopantothenoylcysteine decarboxylase | N-((R)-4-Phosphopantothenoyl)-L-cysteine + H+ => CO2 + Pantetheine 4'-phosphate | cytosol | 4.1.1.36 | WP_074236478.1 | -
Pantetheine-phosphate adenylyltransferase | ATP + H+ + Pantetheine 4'-phosphate => Dephospho-CoA + Diphosphate | cytosol | 2.7.7.3 | WP_074235458.1 | -
Dephospho-CoA kinase | ATP + Dephospho-CoA => ADP + CoA + H+ | cytosol | 2.7.1.24 | WP_074235493.1 | -
L-aspartate oxidase | L-Aspartate + O2 => H+ + Hydrogen peroxide + Iminoaspartate | cytosol | 1.4.3.16 | - | -
Quinolinate synthase | Dihydroxyacetone phosphate + Iminoaspartate => 2 H2O + Phosphate + Quinolinate | cytosol | 2.5.1.72 | WP_074236444.1 | -
Nicotinate-nucleotide diphosphorylase (carboxylating) | 2 H+ + 5-Phospho-alpha-D-ribose 1-diphosphate + Quinolinate => CO2 + Nicotinate D-ribonucleotide + Diphosphate | cytosol | 2.4.2.19 | WP_074235825.1 | -
Biotin synthase | Dethiobiotin + 2 Sulfur <=> Biotin + Hydrogen sulfide | cytosol | 2.8.1.6 | - | -
Chorismate pyruvate lyase | Chorismate => 4-Hydroxybenzoate + Pyruvate | cytosol | 4.1.3.40 | WP_083600803.1 | -
1-deoxy-D-xylulose 5-phosphate synthase | Glyceraldehyde 3-phosphate + H+ + Pyruvate => CO2 + 1-deoxy-D-xylulose 5-phosphate | cytosol | 2.2.1.7 | - | -
Pyridoxine 5'-phosphate synthase | 1-deoxy-D-xylulose 5-phosphate + NAD+ + O-Phospho-4-hydroxy-L-threonine => CO2 + H+ + 2 H2O + NADH + Pyridoxine 5'-phosphate + Phosphate | cytosol | - | WP_074234878.1 and WP_074236953.1 | -
Pyridoxine 5'-phosphate oxidase | O2 + Pyridoxine 5'-phosphate => Hydrogen peroxide + Pyridoxal 5'-phosphate | cytosol | 1.4.3.5 | WP_074233396.1 or WP_074237036.1 | -
D-alanine transaminase | D-Alanine + Pyridoxal 5'-phosphate => Pyridoxamine 5'-phosphate + Pyruvate | cytosol | - | WP_074236384.1 | -
Hypothetical enyme | H2O + Pyridoxamine 5'-phosphate => Phosphate + Pyridoxamine | cytosol | 3.1.3.74 | - | -
Pyridoxamine 5'-phosphate oxidase | H2O + O2 + Pyridoxamine 5'-phosphate => Hydrogen peroxide + Ammonium + Pyridoxal 5'-phosphate | cytosol | 1.4.3.5 | WP_074233396.1 or WP_074237036.1 | -
Alanine transaminase | L-Alanine + Pyridoxal 5'-phosphate => Pyridoxamine 5'-phosphate + Pyruvate | cytosol | - | WP_074236384.1 | -
Pyridoxal 5-phosphate phosphatase | H2O + Pyridoxal 5'-phosphate => Phosphate + Pyridoxal | cytosol | 3.1.3.74 | WP_074233932.1 | -
Pyridoxal kinase | ATP + Pyridoxal => ADP + H+ + Pyridoxal 5'-phosphate | cytosol | 2.7.1.35 | - | -
Pyridoxine 5-phosphate phosphatase | H2O + Pyridoxine 5'-phosphate => Phosphate + Pyridoxine | cytosol | 3.1.3.74 | WP_074233932.1 | -
3,4-Dihydroxy-2-butanone-4-phosphate synthase | D-Ribulose 5-phosphate => 3,4-dihydroxy-2-butanone 4-phosphate + Formate + H+ | cytosol | 4.1.99.12 | WP_074236827.1 | -
Riboflavin synthase | 4-(1-D-Ribitylamino)-5-aminouracil + 3,4-dihydroxy-2-butanone 4-phosphate => 6,7-Dimethyl-8-(1-D-ribityl)lumazine + 2 H2O + Phosphate | cytosol | 2.5.1.78 | WP_074236289.1 or WP_074236952.1 or (WP_074236289.1 and WP_074236952.1) | -
Riboflavin synthase | 2 6,7-Dimethyl-8-(1-D-ribityl)lumazine => 4-(1-D-Ribitylamino)-5-aminouracil + Riboflavin | cytosol | 2.5.1.9 | WP_074236289.1 or WP_074236952.1 or (WP_074236289.1 and WP_074236952.1) | -
Riboflavin kinase | ATP + Riboflavin => ADP + FMN + H+ | cytosol | 2.7.1.26 | WP_074234079.1 | -
FMN adenylyltransferase | ATP + FMN + H+ => FAD + Diphosphate | cytosol | 2.7.7.2 | WP_074234079.1 | -
FMN reductase | FMN + H+ + NADH => Reduced FMN + NAD+ | cytosol | 1.5.1.42 | WP_074234389.1 | -
Erythrose 4-phosphate dehydrogenase | D-Erythrose 4-phosphate + H2O + NAD+ <=> 4-Phospho-D-erythronate + 2 H+ + NADH | cytosol | 1.2.1.72 | WP_072998891.1 | -
Erythronate 4-phosphate (4per) dehydrogenase | 4-Phospho-D-erythronate + NAD+ <=> H+ + NADH + 2-Oxo-3-hydroxy-4-phosphobutanoate | cytosol | 1.1.1.290 | WP_074236325.1 | -
O-Phospho-4-hydroxy-L-threonine:2-oxoglutarate aminotransferase | L-Glutamate + 2-Oxo-3-hydroxy-4-phosphobutanoate <=> 2-Oxoglutarate + O-Phospho-4-hydroxy-L-threonine | cytosol | 2.6.1.52 | - | -
2-oxoglutarate decarboxylase | 2-Oxoglutarate + H+ + Thiamine diphosphate => CO2 + Succinate semialdehyde-thiamin diphosphate anion | cytosol | 4.1.1.71 | WP_074235906.1 | -
2-succinyl-6-hydroxy-2,4-cyclohexadiene 1-carboxylate synthase | Isochorismate + Succinate semialdehyde-thiamin diphosphate anion => 2-Succinyl-6-hydroxy-2,4-cyclohexadiene-1-carboxylate + Pyruvate + Thiamine diphosphate | cytosol | - | WP_074235906.1 | -
O-succinylbenzoate-CoA synthase | 2-Succinyl-6-hydroxy-2,4-cyclohexadiene-1-carboxylate => H2O + O-Succinylbenzoate | cytosol | 4.2.1.113 | - | -
O-succinylbenzoate-CoA ligase | ATP + CoA + O-Succinylbenzoate => AMP + Diphosphate + O-Succinylbenzoyl-CoA | cytosol | 6.2.1.26 | WP_074233278.1 | -
Naphthoate synthase | O-Succinylbenzoyl-CoA => CoA + 1,4-Dihydroxy-2-naphthoate | cytosol | 4.1.3.36 | WP_074234107.1 | -
1,4-dihydroxy-2-naphthoate octaprenyltransferase | 1,4-Dihydroxy-2-naphthoate + All-trans-Octaprenyl diphosphate => 2-Demethylmenaquinone 8 + CO2 + H+ + Diphosphate | cytosol | - | WP_074234103.1 | -
1,4-dihydroxy-2-naphthoate octaprenyltransferase | 1,4-Dihydroxy-2-naphthoate + H+ + All-trans-Octaprenyl diphosphate => 2-Demethylmenaquinol 8 + CO2 + Diphosphate | cytosol | 2.5.1.74 | WP_074234103.1 | -
S-adenosylmethione:2-demthylmenaquinole methyltransferase (menaquinone 8) | 2-Demethylmenaquinol 8 + S-Adenosyl-L-methionine => S-Adenosyl-L-homocysteine + H+ + Menaquinol 8 | cytosol | 2.1.1.163 | WP_074233297.1 or WP_074233425.1 | -
4-Hydroxy-L-threonine synthase | H2O + O-Phospho-4-hydroxy-L-threonine => 4-Hydroxy-L-threonine + Phosphate | cytosol | 4.2.3.1 | WP_074235637.1 | -
4-Hydroxy-L-threonine kinase | 4-Hydroxy-L-threonine + ATP => ADP + H+ + O-Phospho-4-hydroxy-L-threonine | cytosol | 2.7.1 | WP_074235235.1 | -
GDP diphosphokinase | ATP + GDP => AMP + H+ + Guanosine 3',5'-bis(diphosphate) | cytosol | 2.7.6.5 | WP_074237021.1 | -
Guanosine-3',5'-bis(diphosphate) 3'-diphosphatase | H2O + Guanosine 3',5'-bis(diphosphate) => GDP + Diphosphate | cytosol | 3.1.7.2 | WP_074236586.1 | -
Glutathione oxidoreductase | Oxidized glutathione + H+ + NADPH <=> 2 Reduced glutathione + NADP+ | cytosol | 1.8.1.7 | - | -
Glutathione hydralase (periplasmic) | Reduced glutathione + H2O => Cys-Gly + L-Glutamate | periplasm | 3.4.19, 3.4.19.13 | WP_074235518.1 | -
GTP cyclohydrolase I | GTP + H2O => 2-Amino-4-hydroxy-6-(erythro-1,2,3-trihydroxypropyl)dihydropteridine triphosphate + Formate + H+ | cytosol | 3.5.4.16 | WP_074233004.1 | -
Dihydroneopterin triphosphate pyrophosphatase | 2-Amino-4-hydroxy-6-(erythro-1,2,3-trihydroxypropyl)dihydropteridine triphosphate + H2O => Dihydroneopterin monophosphate + H+ + Diphosphate | cytosol | 3.6.1.67 | WP_074233123.1 or WP_074234701.1 or WP_074236303.1 | -
Dihydroneopterin monophosphate dephosphorylase | Dihydroneopterin monophosphate + H2O => Dihydroneopterin + Phosphate | cytosol | 3.6.1.- | WP_074234701.1 or WP_074236303.1 | -
Dihydroneopterin aldolase reversible | Dihydroneopterin <=> 6-hydroxymethyl dihydropterin + Glycolaldehyde | cytosol | 4.1.2.25 | WP_074235329.1 or WP_074236446.1 | -
6-hydroxymethyl-dihydropterin pyrophosphokinase | 6-hydroxymethyl dihydropterin + ATP => 6-hydroxymethyl-dihydropterin pyrophosphate + AMP + H+ | cytosol | 2.7.6.3 | - | -
Dihydropteroate synthase | 4-Aminobenzoate + 6-hydroxymethyl-dihydropterin pyrophosphate => Dihydropteroate + Diphosphate | cytosol | 2.5.1.15 | WP_083600764.1 | -
Dihydrofolate synthase | ATP + Dihydropteroate + L-Glutamate => ADP + 7,8-Dihydrofolate + H+ + Phosphate | cytosol | 6.3.2.17 | WP_074235768.1 or WP_083600764.1 | -
Dihydrofolate reductase | 7,8-Dihydrofolate + H+ + NADPH <=> NADP+ + 5,6,7,8-Tetrahydrofolate | cytosol | 1.5.1.3 | WP_074232959.1 | -
GTP cyclohydrolase II (25drapp) | GTP + 3 H2O => 2,5-Diamino-6-(ribosylamino)-4-(3H)-pyrimidinone 5'-phosphate + Formate + 2 H+ + Diphosphate | cytosol | 3.5.4.25 | WP_074236827.1 | -
Diaminohydroxyphosphoribosylaminopryrimidine deaminase (25drapp) | 2,5-Diamino-6-(ribosylamino)-4-(3H)-pyrimidinone 5'-phosphate + H+ + H2O => 5-Amino-6-(5'-phosphoribosylamino)uracil + Ammonium | cytosol | 3.5.4.26 | WP_074233427.1 | -
5-amino-6-(5-phosphoribosylamino)uracil reductase | 5-Amino-6-(5'-phosphoribosylamino)uracil + H+ + NADPH => 5-Amino-6-(5'-phosphoribitylamino)uracil + NADP+ | cytosol | 1.1.1.193 | WP_074233427.1 or (WP_074236289.1 and WP_074236952.1) | -
Pyrimidine phosphatase | 5-Amino-6-(5'-phosphoribitylamino)uracil + H2O => 4-(1-D-Ribitylamino)-5-aminouracil + Phosphate | cytosol | 3.1.3.- | WP_074236289.1 and WP_074236952.1 | -
GTP diphosphokinase | ATP + GTP => AMP + Guanosine 3'-diphosphate 5'-triphosphate + H+ | cytosol | 2.7.6.5 | WP_074234303.1 or WP_074237021.1 | -
Guanosine 3'-diphosphate 5'-triphosphate 3'-diphosphatase | Guanosine 3'-diphosphate 5'-triphosphate + H2O => GTP + Diphosphate | cytosol | 3.1.7.2 | WP_074236586.1 | -
Hydroxyethylthiazole kinase | 4-Methyl-5-(2-hydroxyethyl)-thiazole + ATP => 4-Methyl-5-(2-phosphoethyl)-thiazole + ADP + H+ | cytosol | 2.7.1.50 | WP_074234433.1 | -
Thiamine-phosphate diphosphorylase | 2-Methyl-4-amino-5-hydroxymethylpyrimidine diphosphate + 4-Methyl-5-(2-phosphoethyl)-thiazole + H+ => Diphosphate + Thiamin monophosphate | cytosol | 2.5.1.3 | WP_074234436.1 | -
Thiamine-phosphate kinase | ATP + Thiamin monophosphate => ADP + Thiamine diphosphate | cytosol | 2.7.4.16 | WP_074235999.1 | -
Hydroxymethylpyrimidine kinase (ATP) | 4-Amino-5-hydroxymethyl-2-methylpyrimidine + ATP => 4-Amino-2-methyl-5-phosphomethylpyrimidine + ADP + H+ | cytosol | 2.7.1.49 | WP_074234438.1 | -
Phosphomethylpyrimidine kinase | 4-Amino-2-methyl-5-phosphomethylpyrimidine + ATP => 2-Methyl-4-amino-5-hydroxymethylpyrimidine diphosphate + ADP | cytosol | 2.7.4.7 | WP_074234438.1 | -
Isochorismate synthase | Chorismate <=> Isochorismate | cytosol | 5.4.4.2 | WP_074235243.1 | -
Isopentenyl-diphosphate D-isomerase | Isopentenyl diphosphate <=> Dimethylallyl diphosphate | cytosol | 5.3.3.2 | WP_074234892.1 | -
Dimethylallyltranstransferase | Dimethylallyl diphosphate + Isopentenyl diphosphate => Geranyl diphosphate + Diphosphate | cytosol | 2.5.1.1 | WP_074233167.1 or WP_074233731.1 | -
Geranyltranstransferase | Geranyl diphosphate + Isopentenyl diphosphate => Farnesyl diphosphate + Diphosphate | cytosol | 2.5.1.10 | WP_074233167.1 or WP_074233731.1 or WP_074234053.1 | -
Octaprenyl pyrophosphate synthase | Farnesyl diphosphate + 5 Isopentenyl diphosphate => All-trans-Octaprenyl diphosphate + 5 Diphosphate | cytosol | 2.5.1.90 | WP_074233731.1 | -
Undecaprenyl diphosphate synthase | Farnesyl diphosphate + 8 Isopentenyl diphosphate => 8 Diphosphate + Undecaprenyl diphosphate | cytosol | 2.5.1, 2.5.1.31, 2.5.1. | WP_074236514.1 | -
Lipoyl(octanoyl) transferase | H+ + Octanoyl-ACP (n-C8:0ACP) => Acyl carrier protein + Octanoate (protein bound) | cytosol | - | WP_074234834.1 | -
Lipoate synthase | [4Fe-4S] iron-sulfur cluster + 2 S-Adenosyl-L-methionine + H+ + NAD+ + Octanoate (protein bound) => [2Fe-2S] iron-sulfur cluster + 2 5'-Deoxyadenosine + 2 Fe2+ + Lipoate (protein bound) + 2 L-Methionine + NADH | cytosol | - | WP_074236737.1 | -
Biotin synthase | [2Fe-2S] iron-sulfur cluster + S-Adenosyl-L-methionine + Dethiobiotin => [2Fe-1S] desulfurated iron-sulfur cluster + Biotin + 5'-Deoxyadenosine + H+ + L-Methionine | cytosol | - | - | -
ISC [2Fe-2S] regeneration | [2Fe-1S] desulfurated iron-sulfur cluster + IscS with bound sulfur + IscU scaffold protein => 4 H+ + IscS sulfur acceptor protein + IscU with bound [2Fe-2S] cluster | cytosol | - | WP_074232978.1 and WP_074236980.1 | -
ISC Cysteine desulfuration | L-Cysteine + IscS sulfur acceptor protein => L-Alanine + IscS with bound sulfur | cytosol | - | WP_074232978.1 | -
ISC [2Fe-2S] Synthesis II | FADH2 + 2 Fe2+ + 2 IscS with bound sulfur + IscU with bound [2Fe-2S] cluster => FAD + 6 H+ + 2 IscS sulfur acceptor protein + IscU with two bound [2Fe-2S] clusters | cytosol | - | WP_074232978.1 and WP_074236980.1 | -
ISC [4Fe-4S] Reduction | FADH2 + 2 H+ + IscU with two bound [2Fe-2S] clusters => FAD + IscU with bound [4Fe-4S] cluster | cytosol | - | WP_074232978.1 and WP_074236980.1 | -
ISC [4Fe-4S] Transfer | 4 H+ + IscU with bound [4Fe-4S] cluster => [4Fe-4S] iron-sulfur cluster + IscU scaffold protein | cytosol | - | WP_074232978.1 and WP_074236980.1 | -
ISC [2Fe-2S] Transfer | 4 H+ + IscU with bound [2Fe-2S] cluster => [2Fe-2S] iron-sulfur cluster + IscU scaffold protein | cytosol | - | WP_074232978.1 and WP_074236980.1 | -
5'-deoxyadenosine nuclosidase | 5'-Deoxyadenosine + H2O => 5'-deoxyribose + Adenine | cytosol | - | WP_074235962.1 | -
Ferrochelatase | Fe2+ + Protoporphyrin => 2 H+ + Protoheme | cytosol | 4.99.1.1 | WP_074235696.1 | -
3-methyl-2-oxobutanoate hydroxymethyltransferase | 3-Methyl-2-oxobutanoate + H2O + 5,10-Methylenetetrahydrofolate => 2-Dehydropantoate + 5,6,7,8-Tetrahydrofolate | cytosol | 2.1.2.11 | WP_074236305.1 | -
2-dehydropantoate 2-reductase | 2-Dehydropantoate + H+ + NADPH => NADP+ + (R)-Pantoate | cytosol | 1.1.1.169 | WP_074233326.1 or WP_074234061.1 | -
NAD diphosphatase | H2O + NAD+ => AMP + 2 H+ + NMN | cytosol | 3.6.1.9 | WP_074233143.1 or WP_074236176.1 | -
Nicotinamide-nucleotide adenylyltransferase | ATP + H+ + NMN => NAD+ + Diphosphate | cytosol | 2.7.7.18 | WP_074234292.1 or WP_074236189.1 | -
NAD kinase | ATP + NAD+ => ADP + H+ + NADP+ | cytosol | 2.7.1.23 | WP_074235872.1 | -
NAD synthase (nh3) | ATP + Deamino-NAD+ + Ammonium => AMP + H+ + NAD+ + Diphosphate | cytosol | 6.3.1.5 | WP_074233430.1 | -
Nicotinamidase | H2O + Nicotinamide => Nicotinate + Ammonium | cytosol | 3.5.1.19 | WP_074234961.1 | -
Octanoate non-lipoylated apo domain ligase | ATP + H+ + Octanoate (n-C8:0) => AMP + Octanoate (protein bound) + Diphosphate | cytosol | - | WP_074233454.1 | -
Coproporphyrinogen oxidase (O2 required) | Coproporphyrinogen III + 2 H+ + O2 => 2 CO2 + 2 H2O + Protoporphyrinogen IX | cytosol | 1.3.3.3 | WP_074233182.1 | -
Protoporphyrinogen oxidase (aerobic) | 1.5 O2 + Protoporphyrinogen IX => 3 H2O + Protoporphyrin | cytosol | 1.3.3.4 | WP_074233059.1 or WP_074233390.1 | -
Oxygen Independent coproporphyrinogen-III oxidase | 2 S-Adenosyl-L-methionine + Coproporphyrinogen III => 2 CO2 + 2 5'-Deoxyadenosine + 2 L-Methionine + Protoporphyrinogen IX | cytosol | 1.3.99.22 | WP_074235453.1 | -
Glutamate-1-semialdehyde aminotransferase | L-Glutamate 1-semialdehyde <=> 5-Amino-4-oxopentanoate | cytosol | 5.4.3.8 | WP_074233069.1 | -
Porphobilinogen synthase | 2 5-Amino-4-oxopentanoate => H+ + 2 H2O + Porphobilinogen | cytosol | 4.2.1.24 | WP_083600812.1 | -
Hydroxymethylbilane synthase | H2O + 4 Porphobilinogen => Hydroxymethylbilane + 4 Ammonium | cytosol | 4.3.1.8 | WP_074235735.1 | -
Uroporphyrinogen-III synthase | Hydroxymethylbilane => H2O + Uroporphyrinogen III | cytosol | 4.2.1.75 | - | -
Uroporphyrinogen decarboxylase (uroporphyrinogen III) | 4 H+ + Uroporphyrinogen III => 4 CO2 + Coproporphyrinogen III | cytosol | 4.1.1.37 | WP_074235737.1 | -
Glutamyl-tRNA reductase | L-Glutamyl-tRNA(Glu) + H+ + NADPH => L-Glutamate 1-semialdehyde + NADP+ + TRNA (Glu) | cytosol | 1.2.1.70 | WP_074235734.1 | -
Glutamyl-tRNA synthetase | ATP + L-Glutamate + TRNA (Glu) => AMP + L-Glutamyl-tRNA(Glu) + Diphosphate | cytosol | 6.1.1.24 | WP_074236965.1 | -

Genes: WP_074235235.1, WP_074235637.1, WP_074235962.1, WP_074236384.1, WP_074233297.1, WP_074233425.1, WP_074233427.1, WP_074236289.1, WP_074236952.1, WP_074236846.1, WP_083600803.1, WP_074233182.1, WP_074235453.1, WP_074236827.1, WP_074232959.1, WP_074235768.1, WP_083600764.1, WP_074234103.1, WP_074235329.1, WP_074236446.1, WP_074233167.1, WP_074233731.1, WP_074234701.1, WP_074236303.1, WP_074233123.1, WP_074235493.1, WP_074233326.1, WP_074234061.1, WP_072998891.1, WP_074235696.1, WP_074234079.1, WP_074234389.1, WP_074233069.1, WP_074237021.1, WP_074236586.1, WP_074235734.1, WP_074236965.1, WP_074234053.1, WP_074235518.1, WP_074233004.1, WP_074234303.1, WP_074234433.1, WP_074235735.1, WP_074234438.1, WP_074232978.1, WP_074236980.1, WP_074235243.1, WP_074234892.1, WP_074234834.1, WP_074236737.1, WP_074236305.1, WP_074233143.1, WP_074236176.1, WP_074235872.1, WP_074233430.1, WP_074234292.1, WP_074236189.1, WP_074234961.1, WP_074235825.1, WP_074234107.1, WP_074233454.1, WP_074235906.1, WP_074236682.1, WP_074233396.1, WP_074237036.1, WP_074234878.1, WP_074236953.1, WP_074233932.1, WP_074236325.1, WP_074234746.1, WP_074235790.1, WP_083600812.1, WP_074236478.1, WP_074233059.1, WP_074233390.1, WP_074235458.1, WP_074236444.1, WP_074233278.1, WP_074235999.1, WP_074234436.1, WP_074236514.1, WP_074235737.1